Methylglyoxal degradation in Leucopsar rothschildi

Class: Secondary metabolite metabolism. Proteins placed by automatic annotation (unreviewed entries).

Sub-pathway: (R)-lactate from methylglyoxal
Step 1 of 2: lactoylglutathione lyase (EC 4.4.1.5). Genes: Glo1 (LEUROT_R14110, A0A7K8ENG4)
  (R)-S-lactoylglutathione = methylglyoxal + glutathione [RHEA:19069]
